Organism: Schizosaccharomyces pombe

Inferred computationally, by protein orthology, from the curated human pathway; names of forms and residue numbers follow that pathway's proteins.

Steps, following the curated links (steps without a link are placed after those that make their inputs):

(1) I(1,3,4,5,6)P5 is phosphorylated to 5-PP-IP4 by IP6K1/2 in the nucleus
Reaction: I(1,3,4,5,6)P5 + ATP → ADP + 5-PP-IP4
Takes place in: nucleoplasm
Enzyme or catalyst: IP6K1/2, inositol-1,3,4,5,6-pentakisphosphate kinase activity (EC 2.7.4.21)
Where:
  I(1,3,4,5,6)P5 = myo-inositol 1,3,4,5,6-pentakisphosphate(10-)
  5-PP-IP4 = 5-diphospho-1D-myo-inositol 1,3,4,6-tetrakisphosphate(11-)
  IP6K1/2 = any of IP6K1 (SPCC970.08), Homologues of IP6K2
  Homologues of IP6K2 = any of IP6K2 (SPCC970.08), IP6K2 (arg82)
PMID: 18355727, 10827188, 11502751
Next: step 2
Leads on, in another pathway, to: 5-PP-IP4 transports from the nucleus to the cytosol

(2) 5-PP-IP4 is phosphorylated to 1,5-(PP)2-IP3 by IP6K1/2 in the nucleus
Reaction: 5-PP-IP4 + ATP → ADP + 1,5-(PP)2-IP3
Takes place in: nucleoplasm
Enzyme or catalyst: IP6K1/2, diphosphoinositol tetrakisphosphate kinase activity (EC 2.7.1)
Where:
  1,5-(PP)2-IP3 = 1,5-bis(diphospho)-1D-myo-inositol 3,4,6-trisphosphate
PMID: 18355727, 10827188, 11502751

(3) IP6 is phosphorylated to 5-PP-IP5 by IP6K1/2 in the nucleus
Reaction: IP6 + ATP → ADP + 5-PP-IP5
Takes place in: nucleoplasm
Enzyme or catalyst: IP6K1/2, inositol hexakisphosphate kinase activity
Where:
  IP6 = myo-inositol hexakisphosphate(12-)
  5-PP-IP5 = 5-diphospho-1D-myo-inositol pentakisphosphate(13-)
PMID: 18355727, 17412958, 11502751
Follows, from another pathway: IP6 transports from the cytosol to the nucleus
Next: step 4
Leads on, in another pathway, to: 5-PP-IP5 transports from the nucleus to the cytosol

(4) 5-PP-IP5 is phosphorylated to 5-PPP-IP5 by IP6K1/2 in the nucleus
Reaction: 5-PP-IP5 + ATP → ADP + 5-PPP-IP5
Takes place in: nucleoplasm
Enzyme or catalyst: IP6K1/2, inositol 5-diphosphate pentakisphosphate 5-kinase activity (EC 2.7.1)
Where:
  5-PPP-IP5 = 5-triphospho-1D-myo-inositol 1,2,3,4,6-pentakisphosphate
PMID: 18355727, 11502751

(5) 1-PP-IP5 is phosphorylated to 1,5-(PP)2-IP4 by IP6K1/2 in the nucleus
Reaction: 1-PP-IP5 + ATP + H+ → ADP + 1,5-(PP)2-IP4
Takes place in: nucleoplasm
Enzyme or catalyst: IP6K1/2, diphosphoinositol pentakisphosphate kinase activity
Where:
  1-PP-IP5 = 1-diphospho-1D-myo-inositol 2,3,4,5,6-pentakisphosphate(13-)
  1,5-(PP)2-IP4 = 1,5-bis(diphospho)-1D-myo-inositol 2,3,4,6-tetrakisphosphate(13-)
PMID: 17412958, 11502751
Follows, from another pathway: 1/3-PP-IP5 transports from the cytosol to the nucleus
Leads on, in another pathway, to: (PP)2-IP4 transports from the nucleus to the cytosol

Participating genes (2): SPCC970.08, arg82

These steps make up the pathway: Synthesis of IPs in the nucleus
Reactome R-SPO-1855191; GO: inositol phosphate metabolic process (GO:0043647)

Part of: Inositol phosphate metabolism

PMID: 16293229, 18355727, 10827188, 17412958, 17943301, 20359876, 12027805, 16781889, 11502751, 12223481, 11331907